L-arginine biosynthesis in Halopseudomonas pachastrellae

Class: Amino-acid biosynthesis. Proteins placed by automatic annotation (unreviewed entries).

Sub-pathway: N(2)-acetyl-L-ornithine from L-glutamate
Step 1 of 4: amino-acid N-acetyltransferase (EC 2.3.1.1). Genes: argA (BXT89_12130, A0A1S8DFD9)
  L-glutamate + acetyl-CoA = N-acetyl-L-glutamate + CoA + H(+) [RHEA:24292]
Step 1 of 4: amino-acid N-acetyltransferase (EC 2.3.1.1); glutamate N-acetyltransferase (EC 2.3.1.35). Genes: argJ (BXT89_13775, A0A1S8DCW7)
  L-glutamate + acetyl-CoA = N-acetyl-L-glutamate + CoA + H(+) [RHEA:24292]
  N(2)-acetyl-L-ornithine + L-glutamate = N-acetyl-L-glutamate + L-ornithine [RHEA:15349]
Step 2 of 4: acetylglutamate kinase (EC 2.7.2.8). Genes: argB (BXT89_01490, A0A1S8DL54)
  N-acetyl-L-glutamate + ATP = N-acetyl-L-glutamyl 5-phosphate + ADP [RHEA:14629]
Step 3 of 4: N-acetyl-gamma-glutamyl-phosphate reductase (EC 1.2.1.38). Genes: argC (BXT89_12835, A0A1S8DEW5)
  N-acetyl-L-glutamate 5-semialdehyde + phosphate + NADP(+) = N-acetyl-L-glutamyl 5-phosphate + NADPH + H(+) [RHEA:21588]
Step 4 of 4: acetylornithine transaminase (EC 2.6.1.11). Genes: argD (BXT89_03645, A0A1S8DKE9)
  N(2)-acetyl-L-ornithine + 2-oxoglutarate = N-acetyl-L-glutamate 5-semialdehyde + L-glutamate [RHEA:18049]

Sub-pathway: carbamoyl phosphate from bicarbonate
Step 1 of 1: carbamoyl-phosphate synthase (glutamine-hydrolyzing) (EC 6.3.5.5). Genes: carA (BXT89_09060, A0A1S8DFK3)
  hydrogencarbonate + L-glutamine + 2 ATP + H2O = carbamoyl phosphate + L-glutamate + 2 ADP + phosphate + 2 H(+) [RHEA:18633]
  L-glutamine + H2O = L-glutamate + NH4(+) [RHEA:15889]
Step 1 of 1: carbamoyl-phosphate synthase (glutamine-hydrolyzing) (EC 6.3.5.5); carbamoyl-phosphate synthase (ammonia) (EC 6.3.4.16). Genes: carB (BXT89_09055, A0A1S8DFN1)
  hydrogencarbonate + L-glutamine + 2 ATP + H2O = carbamoyl phosphate + L-glutamate + 2 ADP + phosphate + 2 H(+) [RHEA:18633]
  hydrogencarbonate + NH4(+) + 2 ATP = carbamoyl phosphate + 2 ADP + phosphate + 2 H(+) [RHEA:18029]

Sub-pathway: L-arginine from L-ornithine and carbamoyl phosphate
Step 2 of 3: argininosuccinate synthase (EC 6.3.4.5). Genes: argG (BXT89_07495, A0A1S8DGA1)
  L-citrulline + L-aspartate + ATP = 2-(N(omega)-L-arginino)succinate + AMP + diphosphate + H(+) [RHEA:10932]
Step 3 of 3: argininosuccinate lyase (EC 4.3.2.1). Genes: argH (BXT89_13080, A0A1S8DEX5)
  2-(N(omega)-L-arginino)succinate = fumarate + L-arginine [RHEA:24020]
